Organism: Peteryoungia ipomoeae. Proteins placed by automatic annotation (unreviewed entries).

Sub-pathway: 2-hydroxy-3-oxobutyl phosphate from D-ribulose 5-phosphate
Step 1 of 1: 3,4-dihydroxy-2-butanone-4-phosphate synthase (EC 4.1.99.12). Genes: ribB (FAA97_11105, A0A4S8NZH5), ribB (FAA97_12120, A0A4S8P6F6)
  D-ribulose 5-phosphate = (2S)-2-hydroxy-3-oxobutyl phosphate + formate + H(+) [RHEA:18457]

Sub-pathway: 5-amino-6-(D-ribitylamino)uracil from GTP
Step 1 of 4: GTP cyclohydrolase II (EC 3.5.4.25). Genes: ribA (FAA97_17800, A0A4S8NU35)
  GTP + 4 H2O = 2,5-diamino-6-hydroxy-4-(5-phosphoribosylamino)-pyrimidine + formate + 2 phosphate + 3 H(+) [RHEA:23704]
Step 2 of 4: diaminohydroxyphosphoribosylaminopyrimidine deaminase (EC 3.5.4.26); 5-amino-6-(5-phosphoribosylamino)uracil reductase (EC 1.1.1.193). Genes: ribD (FAA97_05410, A0A4S8P9A0)
  2,5-diamino-6-hydroxy-4-(5-phosphoribosylamino)-pyrimidine + H2O + H(+) = 5-amino-6-(5-phospho-D-ribosylamino)uracil + NH4(+) [RHEA:21868]
  5-amino-6-(5-phospho-D-ribitylamino)uracil + NADP(+) = 5-amino-6-(5-phospho-D-ribosylamino)uracil + NADPH + H(+) [RHEA:17845]

Sub-pathway: riboflavin from 2-hydroxy-3-oxobutyl phosphate and 5-amino-6-(D-ribitylamino)uracil
Step 1 of 2: 6,7-dimethyl-8-ribityllumazine synthase (EC 2.5.1.78). Genes: ribH (FAA97_05400, A0A4S8P5X9)
  (2S)-2-hydroxy-3-oxobutyl phosphate + 5-amino-6-(D-ribitylamino)uracil = 6,7-dimethyl-8-(1-D-ribityl)lumazine + phosphate + 2 H2O + H(+) [RHEA:26152]

Pathway: riboflavin biosynthesis (cofactor biosynthesis) in Peteryoungia ipomoeae.
